EMBL GEMs Streptomyces davawensis JCM 4913: Fatty acid synthesis
Organism: Streptomyces davawensis JCM 4913
3 reactions and 2 genes.
The model file names no subsystems; reactions are grouped by the subsystem or pathway that their identifiers have in BiGG, VMH, KEGG or MetaCyc, so a group may be only a fragment of its pathway.

reaction | equation | compartment | EC | gene rule | PMID
KAS13: B-ketoacyl synthetase (octadecanoate) | Acetyl-CoA + 23 H+ + 8 Malonyl-CoA + 16 NADPH → 8 CO2 + 9 CoA + 7 H2O + 16 NADP+ + Octadecanoate (n-C18:0) | cytosol | 2.3.1.41 | WP_015660679.1 and WP_078598775.1 | -
KAS17: B-ketoacyl synthetase (n-C18:1) | Acetyl-CoA + 22 H+ + 8 Malonyl-CoA + 15 NADPH → 8 CO2 + 9 CoA + 7 H2O + 15 NADP+ + Octadecenoate (n-C18:1) | cytosol | - | WP_015660679.1 and WP_078598775.1 | -
KAS7: B-ketoacyl synthetase (n-C16:1) | Acetyl-CoA + 19 H+ + 7 Malonyl-CoA + 13 NADPH → 7 CO2 + 8 CoA + 6 H2O + Hexadecenoate (n-C16:1) + 13 NADP+ | cytosol | - | WP_015660679.1 and WP_078598775.1 | -